# Vasopressin V2 receptor bound to G protein complex

Organism: Mus musculus
Cofactors: Guanosine diphosphate

## Reactions it takes part in
Vasopressin V2 receptor bound to G protein complex + Guanosine triphosphate => Vasopressin V2 receptor + Guanine nucleotide-binding protein alpha + Guanine nucleotide-binding protein gamma-beta + Guanosine diphosphate

## Subunits
Vasopressin V2 receptor (Avpr2, UniProt O88721). Receptor for arginine vasopressin. The activity of this receptor is mediated by G proteins which activate adenylate cyclase. Involved in renal water reabsorption (By similarity).
Guanine nucleotide-binding protein G(I)/G(S)/G(O) subunit gamma-12 (Gng12, UniProt Q544P3). Guanine nucleotide-binding proteins (G proteins) are involved as a modulator or transducer in various transmembrane signaling systems. The beta and gamma chains are required for the GTPase activity, for replacement of GDP by GTP, and for G protein-effector interaction.
Guanine nucleotide-binding protein G(s) subunit alpha isoforms short (Gnas, UniProt Q9Z1R7). Guanine nucleotide-binding proteins (G proteins) function as transducers in numerous signaling pathways controlled by G protein-coupled receptors (GPCRs). Signaling involves the activation of adenylyl cyclases, resulting in increased levels of the signaling molecule cAMP. GNAS functions downstream of several GPCRs, including beta-adrenergic receptors. Stimulates the Ras signaling pathway via RAPGEF2.
Guanine nucleotide-binding protein G(I)/G(S)/G(T) subunit beta-1 (Gnb1, UniProt P62874). Guanine nucleotide-binding proteins (G proteins) are involved as a modulator or transducer in various transmembrane signaling systems. The beta and gamma chains are required for the GTPase activity, for replacement of GDP by GTP, and for G protein-effector interaction (By similarity).